Organism: Kocuria coralli. Proteins placed by automatic annotation (unreviewed entries).

Member: maltokinase (EC 2.7.1.175). Genes: glgB (FCK90_11715, A0A5J5KVA7)
  D-maltose + ATP = alpha-maltose 1-phosphate + ADP + H(+) [RHEA:31915]
Other members. Genes: glgC (FCK90_13880, A0A5J5KTQ1)

Pathway: glycogen biosynthesis (glycan biosynthesis) in Kocuria coralli.
